Base excision repair - Streptomyces tirandamycinicus
KEGG pathway stir03410
Organism: Streptomyces tirandamycinicus (Prokaryotes > Bacteria > Actinomycetota > Streptomyces)
The steps and any description are KEGG's general ones. This genome's genes are matched to them by orthology.
Class: Genetic Information Processing > Replication and repair

Genes:
  nth (DDW44_16330): endonuclease III [K10773; EC 3.2.2.-, 4.2.99.18]
  DDW44_01510: uracil-DNA glycosylase [K03648; EC 3.2.2.27]
  DDW44_10770: uracil-DNA glycosylase [K03648; EC 3.2.2.27]
  DDW44_16985: adenine glycosylase [K03575; EC 3.2.2.31]
  DDW44_07375: DNA-3-methyladenine glycosylase [K03652; EC 3.2.2.21]
  DDW44_22110: DNA-formamidopyrimidine glycosylase [K10563; EC 3.2.2.23, 4.2.99.18]
  DDW44_28310: endonuclease VIII [K10563; EC 3.2.2.23, 4.2.99.18]
  DDW44_08440: DNA glycosylase [K05522; EC 3.2.2.-, 4.2.99.18]
  DDW44_23030: DNA glycosylase [K05522; EC 3.2.2.-, 4.2.99.18]
  DDW44_26270: DNA-3-methyladenine glycosylase [K13529; EC 3.2.2.21]
  DDW44_19990: DNA-3-methyladenine glycosylase I [K01246; EC 3.2.2.20]
  DDW44_10540: G/U mismatch-specific DNA glycosylase [K03649; EC 3.2.2.28]
  DDW44_29465: uracil-DNA glycosylase [K21929; EC 3.2.2.27]
  xth (DDW44_12345): exodeoxyribonuclease III [K01142; EC 3.1.11.2]
  xth (DDW44_26125): exodeoxyribonuclease III [K01142; EC 3.1.11.2]
  DDW44_03875: deoxyribonuclease IV [K01151; EC 3.1.21.2]
  DDW44_03180: DNA polymerase I [K02335; EC 2.7.7.7]
  DDW44_21560: NAD-dependent DNA ligase LigA [K01972; EC 6.5.1.2]
